Organism: Glycine max
Source: MapMan bin assignment (PLAZA 5.0)

Genes assigned to this bin (2):
- LOC100776450 (oleoyl-acyl carrier protein thioesterase 1, chloroplastic)
- LOC100795986 (oleoyl-acyl carrier protein thioesterase 1, chloroplastic)

MapMan bin: Lipid metabolism > fatty acid biosynthesis > plastidial fatty acid synthase (ptFAS) system > termination of fatty acid chains > oleoyl-ACP thioesterase (FATA)
Identifier: 5.1.4.7.1
Parent bin: Lipid metabolism > fatty acid biosynthesis > plastidial fatty acid synthase (ptFAS) system > termination of fatty acid chains
